TRNA-queuosine biosynthesis in Lacticaseibacillus manihotivorans DSM 13343 = JCM 12514

Class: tRNA modification. Proteins placed by automatic annotation (unreviewed entries).

Member: tRNA-guanosine(34) preQ1 transglycosylase (EC 2.4.2.29). Genes: tgt (FD01_GL002512, A0A0R1QB43)
  7-aminomethyl-7-carbaguanine + guanosine(34) in tRNA = 7-aminomethyl-7-carbaguanosine(34) in tRNA + guanine [RHEA:24104]
Member: S-adenosylmethionine:tRNA ribosyltransferase-isomerase (EC 2.4.99.17). Genes: queA (FD01_GL002511, A0A0R1Q4Y4)
  7-aminomethyl-7-carbaguanosine(34) in tRNA + S-adenosyl-L-methionine = epoxyqueuosine(34) in tRNA + adenine + L-methionine + 2 H(+) [RHEA:32155]
Member: epoxyqueuosine reductase (EC 1.17.99.6). Genes: queH (FD01_GL002579, A0A0R1R5L6)
  epoxyqueuosine(34) in tRNA + AH2 = queuosine(34) in tRNA + A + H2O [RHEA:32159]
